Organism: Dorcoceras hygrometricum. Proteins placed by automatic annotation (unreviewed entries).

Sub-pathway: 2-amino-4-hydroxy-6-hydroxymethyl-7,8-dihydropteridine diphosphate from 7,8-dihydroneopterin triphosphate
Step 3 of 4: dihydroneopterin aldolase (EC 4.1.2.25). Genes: F511_28638 (A0A2Z7A1P9), F511_09589 (A0A2Z7CQE4)
  7,8-dihydroneopterin = 6-hydroxymethyl-7,8-dihydropterin + glycolaldehyde [RHEA:10540]

Sub-pathway: 4-aminobenzoate from chorismate
Step 1 of 2: aminodeoxychorismate synthase (EC 2.6.1.85). Genes: F511_01759 (A0A2Z7AYB5)
  chorismate + L-glutamine = 4-amino-4-deoxychorismate + L-glutamate [RHEA:11672]

Sub-pathway: 7,8-dihydrofolate from 2-amino-4-hydroxy-6-hydroxymethyl-7,8-dihydropteridine diphosphate and 4-aminobenzoate
Step 1 of 2: dihydropteroate synthase (EC 2.5.1.15); 2-amino-4-hydroxy-6-hydroxymethyldihydropteridine diphosphokinase (EC 2.7.6.3). Genes: F511_34811 (A0A2Z7C4G1)
  (7,8-dihydropterin-6-yl)methyl diphosphate + 4-aminobenzoate = 7,8-dihydropteroate + diphosphate [RHEA:19949]
  6-hydroxymethyl-7,8-dihydropterin + ATP = (7,8-dihydropterin-6-yl)methyl diphosphate + AMP + H(+) [RHEA:11412]

Pathway: tetrahydrofolate biosynthesis (cofactor biosynthesis) in Dorcoceras hygrometricum.
